Gut microbiome atlas model msp_1834: Primary bile acid biosynthesis
Organism: unclassified Prevotellaceae (metagenomic species pangenome msp_1834)
4 reactions.
The model file names no subsystems; reactions are grouped by the subsystem or pathway that their identifiers have in BiGG, VMH, KEGG or MetaCyc, so a group may be only a fragment of its pathway.

reaction | equation | compartment | EC | gene rule | PMID
Taurocholate amidohydrolase | H2O + Taurocholate ⇌ Taurine + Cholate | cytosol | 3.5.1.24 | - | -
chenodeoxycholoyltaurine amidohydrolase | H2O + Taurochenodeoxycholate ⇌ Taurine + Chenodiol | cytosol | 3.5.1.24, 3.5.1.74 | - | -
Glycochenodeoxycholate amidohydrolase | H2O + Glycochenodeoxycholate ⇌ Glycine + Chenodiol | cytosol | 3.5.1.24 | - | -
Glycocholate amidohydrolase | H2O + Glycocholate ⇌ Glycine + Cholate | cytosol | 3.5.1.24 | - | -